A KEGG organism pathway
Organism: Nannocystis punicea (Prokaryotes > Bacteria > Myxococcota > Nannocystis)
Derived from the reference map by orthology, which does not show that the pathway is active here.

Reaction sequence 1 (genes listed for only part of it):
1. Palmitoyl-CoA => trans-Hexadec-2-enoyl-CoA. Palmitoyl-CoA + FAD <=> trans-Hexadec-2-enoyl-CoA + FADH2 (R01279, EC 1.3.8.7, 1.3.8.8). Catalysed by acyl-CoA dehydrogenase: O0S08_03760, O0S08_20790, O0S08_37830, O0S08_39045, O0S08_42810; long-chain-acyl-CoA dehydrogenase: O0S08_03715.
2. trans-Hexadec-2-enoyl-CoA <=> (S)-3-Hydroxyhexadecanoyl-CoA. (S)-3-Hydroxyhexadecanoyl-CoA <=> trans-Hexadec-2-enoyl-CoA + H2O (R04738, EC 4.2.1.17). Catalysed by 3-hydroxyacyl-CoA dehydrogenase / enoyl-CoA hydratase / 3-hydroxybutyryl-CoA epimerase: O0S08_03770, O0S08_19475.
3. (S)-3-Hydroxyhexadecanoyl-CoA <=> 3-Oxopalmitoyl-CoA. (S)-3-Hydroxyhexadecanoyl-CoA + NAD+ <=> 3-Oxopalmitoyl-CoA + NADH + H+ (R04737, EC 1.1.1.35). Catalysed by 3-hydroxyacyl-CoA dehydrogenase / enoyl-CoA hydratase / 3-hydroxybutyryl-CoA epimerase: O0S08_03770, O0S08_19475.
4. 3-Oxopalmitoyl-CoA <=> Tetradecanoyl-CoA + Acetyl-CoA. Tetradecanoyl-CoA + Acetyl-CoA <=> CoA + 3-Oxopalmitoyl-CoA (R03991, EC 2.3.1.16). Catalysed by acetyl-CoA acyltransferase: O0S08_19480.
5. Tetradecanoyl-CoA => trans-Tetradec-2-enoyl-CoA. Tetradecanoyl-CoA + FAD <=> trans-Tetradec-2-enoyl-CoA + FADH2 (R03990, EC 1.3.8.7, 1.3.8.8). Catalysed by acyl-CoA dehydrogenase: O0S08_03760, O0S08_20790, O0S08_37830, O0S08_39045, O0S08_42810; long-chain-acyl-CoA dehydrogenase: O0S08_03715.
6. trans-Tetradec-2-enoyl-CoA <=> (S)-3-Hydroxytetradecanoyl-CoA. (S)-3-Hydroxytetradecanoyl-CoA <=> trans-Tetradec-2-enoyl-CoA + H2O (R04740, EC 4.2.1.17). Catalysed by 3-hydroxyacyl-CoA dehydrogenase / enoyl-CoA hydratase / 3-hydroxybutyryl-CoA epimerase: O0S08_03770, O0S08_19475.
7. (S)-3-Hydroxytetradecanoyl-CoA <=> 3-Oxotetradecanoyl-CoA. (S)-3-Hydroxytetradecanoyl-CoA + NAD+ <=> 3-Oxotetradecanoyl-CoA + NADH (R04739, EC 1.1.1.35). Catalysed by 3-hydroxyacyl-CoA dehydrogenase / enoyl-CoA hydratase / 3-hydroxybutyryl-CoA epimerase: O0S08_03770, O0S08_19475.
8. 3-Oxotetradecanoyl-CoA <=> Lauroyl-CoA + Acetyl-CoA. Lauroyl-CoA + Acetyl-CoA <=> CoA + 3-Oxotetradecanoyl-CoA (R03858, EC 2.3.1.16). Catalysed by acetyl-CoA acyltransferase: O0S08_19480.
9. Lauroyl-CoA => 2-trans-Dodecenoyl-CoA. Lauroyl-CoA + FAD <=> 2-trans-Dodecenoyl-CoA + FADH2 (R03857, EC 1.3.8.7, 1.3.8.8). Catalysed by acyl-CoA dehydrogenase: O0S08_03760, O0S08_20790, O0S08_37830, O0S08_39045, O0S08_42810; long-chain-acyl-CoA dehydrogenase: O0S08_03715.
10. 2-trans-Dodecenoyl-CoA <=> (S)-3-Hydroxydodecanoyl-CoA. (S)-3-Hydroxydodecanoyl-CoA <=> 2-trans-Dodecenoyl-CoA + H2O (R04170, EC 4.2.1.17). Catalysed by 3-hydroxyacyl-CoA dehydrogenase / enoyl-CoA hydratase / 3-hydroxybutyryl-CoA epimerase: O0S08_03770, O0S08_19475.
11. (S)-3-Hydroxydodecanoyl-CoA <=> 3-Oxododecanoyl-CoA. (S)-3-Hydroxydodecanoyl-CoA + NAD+ <=> 3-Oxododecanoyl-CoA + NADH + H+ (R04741, EC 1.1.1.35). Catalysed by 3-hydroxyacyl-CoA dehydrogenase / enoyl-CoA hydratase / 3-hydroxybutyryl-CoA epimerase: O0S08_03770, O0S08_19475.
12. 3-Oxododecanoyl-CoA <=> Decanoyl-CoA + Acetyl-CoA. Decanoyl-CoA + Acetyl-CoA <=> CoA + 3-Oxododecanoyl-CoA (R04742, EC 2.3.1.16). Catalysed by acetyl-CoA acyltransferase: O0S08_19480.
13. Decanoyl-CoA => trans-Dec-2-enoyl-CoA. Decanoyl-CoA + FAD <=> trans-Dec-2-enoyl-CoA + FADH2 (R04754, EC 1.3.8.7, 1.3.8.8). Catalysed by acyl-CoA dehydrogenase: O0S08_03760, O0S08_20790, O0S08_37830, O0S08_39045, O0S08_42810; long-chain-acyl-CoA dehydrogenase: O0S08_03715.
14. trans-Dec-2-enoyl-CoA <=> (S)-Hydroxydecanoyl-CoA. (S)-Hydroxydecanoyl-CoA <=> trans-Dec-2-enoyl-CoA + H2O (R04744, EC 4.2.1.17). Catalysed by 3-hydroxyacyl-CoA dehydrogenase / enoyl-CoA hydratase / 3-hydroxybutyryl-CoA epimerase: O0S08_03770, O0S08_19475.
15. (S)-Hydroxydecanoyl-CoA <=> 3-Oxodecanoyl-CoA. Reaction R04743. No gene is listed for this step.
16. 3-Oxodecanoyl-CoA <=> Octanoyl-CoA + Acetyl-CoA. Octanoyl-CoA + Acetyl-CoA <=> CoA + 3-Oxodecanoyl-CoA (R03778, EC 2.3.1.16). Catalysed by acetyl-CoA acyltransferase: O0S08_19480.
17. Octanoyl-CoA => trans-Oct-2-enoyl-CoA. Octanoyl-CoA + FAD <=> trans-Oct-2-enoyl-CoA + FADH2 (R03777, EC 1.3.8.7, 1.3.8.8). Catalysed by acyl-CoA dehydrogenase: O0S08_03760, O0S08_20790, O0S08_37830, O0S08_39045, O0S08_42810; long-chain-acyl-CoA dehydrogenase: O0S08_03715.
18. trans-Oct-2-enoyl-CoA <=> (S)-3-Hydroxyoctanoyl-CoA. (S)-3-Hydroxyoctanoyl-CoA <=> trans-Oct-2-enoyl-CoA + H2O (R04746, EC 4.2.1.17). Catalysed by 3-hydroxyacyl-CoA dehydrogenase / enoyl-CoA hydratase / 3-hydroxybutyryl-CoA epimerase: O0S08_03770, O0S08_19475.
19. (S)-3-Hydroxyoctanoyl-CoA <=> 3-Oxooctanoyl-CoA. (S)-3-Hydroxyoctanoyl-CoA + NAD+ <=> 3-Oxooctanoyl-CoA + NADH + H+ (R04745, EC 1.1.1.35). Catalysed by 3-hydroxyacyl-CoA dehydrogenase / enoyl-CoA hydratase / 3-hydroxybutyryl-CoA epimerase: O0S08_03770, O0S08_19475.
20. 3-Oxooctanoyl-CoA <=> Hexanoyl-CoA + Acetyl-CoA. Hexanoyl-CoA + Acetyl-CoA <=> CoA + 3-Oxooctanoyl-CoA (R04747, EC 2.3.1.16). Catalysed by acetyl-CoA acyltransferase: O0S08_19480.
21. Hexanoyl-CoA => trans-Hex-2-enoyl-CoA. Hexanoyl-CoA + FAD <=> trans-Hex-2-enoyl-CoA + FADH2 (R04751, EC 1.3.8.1, 1.3.8.7, 1.3.8.8). Catalysed by butyryl-CoA dehydrogenase: O0S08_16520; acyl-CoA dehydrogenase: O0S08_03760, O0S08_20790, O0S08_37830, O0S08_39045, O0S08_42810; long-chain-acyl-CoA dehydrogenase: O0S08_03715.
22. trans-Hex-2-enoyl-CoA <=> (S)-Hydroxyhexanoyl-CoA. (S)-Hydroxyhexanoyl-CoA <=> trans-Hex-2-enoyl-CoA + H2O (R04749, EC 4.2.1.17). Catalysed by 3-hydroxyacyl-CoA dehydrogenase / enoyl-CoA hydratase / 3-hydroxybutyryl-CoA epimerase: O0S08_03770, O0S08_19475.
23. (S)-Hydroxyhexanoyl-CoA <=> 3-Oxohexanoyl-CoA. (S)-Hydroxyhexanoyl-CoA + NAD+ <=> 3-Oxohexanoyl-CoA + NADH + H+ (R04748, EC 1.1.1.35). Catalysed by 3-hydroxyacyl-CoA dehydrogenase / enoyl-CoA hydratase / 3-hydroxybutyryl-CoA epimerase: O0S08_03770, O0S08_19475.
24. 3-Oxohexanoyl-CoA <=> Butanoyl-CoA + Acetyl-CoA. Acetyl-CoA + Butanoyl-CoA <=> CoA + 3-Oxohexanoyl-CoA (R01177, EC 2.3.1.16, 2.3.1.9). Catalysed by acetyl-CoA C-acetyltransferase: O0S08_03765, O0S08_03945, O0S08_16505; acetyl-CoA acyltransferase: O0S08_19480.
25. Butanoyl-CoA => Crotonoyl-CoA. Butanoyl-CoA + FAD <=> FADH2 + Crotonoyl-CoA (R01175, EC 1.3.8.1, 1.3.8.7). Catalysed by butyryl-CoA dehydrogenase: O0S08_16520; acyl-CoA dehydrogenase: O0S08_03760, O0S08_20790, O0S08_37830, O0S08_39045, O0S08_42810.
26. Crotonoyl-CoA <=> (S)-3-Hydroxybutanoyl-CoA. (S)-3-Hydroxybutanoyl-CoA <=> Crotonoyl-CoA + H2O (R03026, EC 4.2.1.17). Catalysed by 3-hydroxyacyl-CoA dehydrogenase / enoyl-CoA hydratase / 3-hydroxybutyryl-CoA epimerase: O0S08_03770, O0S08_19475.
27. (S)-3-Hydroxybutanoyl-CoA <=> Acetoacetyl-CoA. (S)-3-Hydroxybutanoyl-CoA + NAD+ <=> Acetoacetyl-CoA + NADH + H+ (R01975, EC 1.1.1.35). Catalysed by 3-hydroxyacyl-CoA dehydrogenase / enoyl-CoA hydratase / 3-hydroxybutyryl-CoA epimerase: O0S08_03770, O0S08_19475.
28. Acetoacetyl-CoA <=> Acetyl-CoA. 2 Acetyl-CoA <=> CoA + Acetoacetyl-CoA (R00238, EC 2.3.1.16, 2.3.1.9). Catalysed by acetyl-CoA C-acetyltransferase: O0S08_03765, O0S08_03945, O0S08_16505; acetyl-CoA acyltransferase: O0S08_19480.

Further reactions:
Hexadecanoic acid <=> Palmitoyl-CoA. ATP + Hexadecanoic acid + CoA <=> AMP + Palmitoyl-CoA + Diphosphate (R01280, EC 6.2.1.3). Catalysed by long-chain-fatty-acid---CoA ligase: O0S08_22940.
(S)-3-Hydroxybutanoyl-CoA <=> (R)-3-Hydroxybutanoyl-CoA (R03276, EC 5.1.2.3). Catalysed by 3-hydroxyacyl-CoA dehydrogenase / enoyl-CoA hydratase / 3-hydroxybutyryl-CoA epimerase: O0S08_03770, O0S08_19475.
Glutaryl-CoA => Crotonoyl-CoA. Glutaryl-CoA + FAD <=> FADH2 + Crotonoyl-CoA + CO2 (R02487, EC 1.3.8.6). Catalysed by glutaryl-CoA dehydrogenase: O0S08_09025.
Primary alcohol <=> Aldehyde. Primary alcohol + NAD+ <=> Aldehyde + NADH + H+ (R00623, EC 1.1.1.1). Catalysed by S-(hydroxymethyl)glutathione dehydrogenase / alcohol dehydrogenase: O0S08_23620; alcohol dehydrogenase, propanol-preferring: O0S08_47045.

The pathway described above: Fatty acid degradation - Nannocystis punicea
KEGG pathway nann00071
Class: Metabolism > Lipid metabolism

Modules complete in this genome:
beta-Oxidation, acyl-CoA synthesis (M00086)
beta-Oxidation (M00087)
